Organism: Homo sapiens
Evidence: text mining, prediction, high-throughput screens or automatic expansion of pathway diagrams; not curated as such by hand

Text-mined or predicted regulation:
- Transcription factors without a cited paper, each regulates transcription of [this gene product]: CEBPA, CTCF, E2F1, EGR1, ETS1, FOXA1, HNF4A, SOX2, TAL1, TFAP2C [PAZAR, DoRothEA confidence D]; STAT1 [ARACNe-GTEx, JASPAR, PAZAR, DoRothEA confidence B]

Target: TMX3
Identifier: Q96JJ7
Protein name: Protein disulfide-isomerase TMX3